D-ribose degradation in Bifidobacterium simiarum

Class: Carbohydrate metabolism. Proteins placed by automatic annotation (unreviewed entries).

Sub-pathway: D-ribose 5-phosphate from beta-D-ribopyranose
Step 2 of 2: ribokinase (EC 2.7.1.15). Genes: rbsK (CSQ87_09835, A0A2M9HCE0), rbsK (CSQ87_06630, A0A2M9HEM8)
  D-ribose + ATP = D-ribose 5-phosphate + ADP + H(+) [RHEA:13697]
